A KEGG organism pathway
Organism: Flaviflexus salsibiostraticola (Prokaryotes > Bacteria > Actinomycetota > Flaviflexus)
Projected from a reference pathway through KEGG orthologs, so not all of it need apply to this organism.

[Reaction sequence 1 (genes listed for only part of it)]
1) GTP => 2,5-Diamino-6-(5-phospho-D-ribosylamino)pyrimidin-4(3H)-one. GTP + 4 H2O <=> Formate + 2,5-Diamino-6-(5-phospho-D-ribosylamino)pyrimidin-4(3H)-one + 2 Orthophosphate (R00425, EC 3.5.4.25). Catalysed by 3,4-dihydroxy 2-butanone 4-phosphate synthase / GTP cyclohydrolase II: ribA (EJO69_08675).
2) 2,5-Diamino-6-(5-phospho-D-ribosylamino)pyrimidin-4(3H)-one => 5-Amino-6-(5'-phosphoribosylamino)uracil. 2,5-Diamino-6-(5-phospho-D-ribosylamino)pyrimidin-4(3H)-one + H2O <=> 5-Amino-6-(5'-phosphoribosylamino)uracil + Ammonia (R03459, EC 3.5.4.26). Catalysed by diaminohydroxyphosphoribosylaminopyrimidine deaminase / 5-amino-6-(5-phosphoribosylamino)uracil reductase: ribD (EJO69_08665).
3) 5-Amino-6-(5'-phosphoribosylamino)uracil => 5-Amino-6-(5'-phospho-D-ribitylamino)uracil. 5-Amino-6-(5'-phospho-D-ribitylamino)uracil + NADP+ <=> 5-Amino-6-(5'-phosphoribosylamino)uracil + NADPH + H+ (R03458, EC 1.1.1.193). Catalysed by diaminohydroxyphosphoribosylaminopyrimidine deaminase / 5-amino-6-(5-phosphoribosylamino)uracil reductase: ribD.
4) 5-Amino-6-(5'-phospho-D-ribitylamino)uracil => 5-Amino-6-(1-D-ribitylamino)uracil. Reaction R07280. No gene is listed for this step.
5) New starting compound: D-Ribulose 5-phosphate => L-3,4-Dihydroxybutan-2-one 4-phosphate. D-Ribulose 5-phosphate <=> L-3,4-Dihydroxybutan-2-one 4-phosphate + Formate (R07281, EC 4.1.99.12). Catalysed by 3,4-dihydroxy 2-butanone 4-phosphate synthase / GTP cyclohydrolase II: ribA.
6) 5-Amino-6-(1-D-ribitylamino)uracil + L-3,4-Dihydroxybutan-2-one 4-phosphate => 6,7-Dimethyl-8-(D-ribityl)lumazine. 5-Amino-6-(1-D-ribitylamino)uracil + L-3,4-Dihydroxybutan-2-one 4-phosphate <=> 6,7-Dimethyl-8-(D-ribityl)lumazine + 2 H2O + Orthophosphate (R04457, EC 2.5.1.78). Catalysed by 6,7-dimethyl-8-ribityllumazine synthase: EJO69_08680.
7) 6,7-Dimethyl-8-(D-ribityl)lumazine => Riboflavin. 2 6,7-Dimethyl-8-(D-ribityl)lumazine <=> Riboflavin + 5-Amino-6-(1-D-ribitylamino)uracil (R00066, EC 2.5.1.9). Catalysed by riboflavin synthase: EJO69_08670.
8) Riboflavin => FMN. ATP + Riboflavin <=> ADP + FMN (R00549, EC 2.7.1.26). Catalysed by riboflavin kinase / FMN adenylyltransferase: EJO69_00285.
9) FMN => FAD. ATP + FMN <=> Diphosphate + FAD (R00161, EC 2.7.7.2). Catalysed by riboflavin kinase / FMN adenylyltransferase: EJO69_00285.

[Further reactions]
  FMN => Reduced FMN. Reduced FMN + NADP+ <=> FMN + NADPH + H+ (R05706, EC 1.5.1.38). Catalysed by FMN reductase: EJO69_09265.

[Compounds on the reference map, across all species]
FAD; GTP; FMN; D-Ribulose 5-phosphate; Dimethylallyl diphosphate; Riboflavin; Ribitol; Reduced riboflavin; 5-Amino-6-(5'-phosphoribosylamino)uracil; 2,5-Diamino-6-(5-phospho-D-ribosylamino)pyrimidin-4(3H)-one; FADH2; Prenol; Lumichrome; Reduced FMN; Dimethylbenzimidazole; 6,7-Dimethyl-8-(D-ribityl)lumazine; 5-Amino-6-(5'-phospho-D-ribitylamino)uracil; 5-Amino-6-(1-D-ribitylamino)uracil; 7-Hydroxy-6-methyl-8-ribityllumazine; L-3,4-Dihydroxybutan-2-one 4-phosphate; 2-Amino-5-formylamino-6-(5-phospho-D-ribosylamino)pyrimidin-4(3H)-one; 2,5-Diamino-6-(5-phospho-D-ribitylamino)pyrimidin-4(3H)-one; Dimethylallyl phosphate; Prenylated FMNH2

The pathway described above: Riboflavin metabolism - Flaviflexus salsibiostraticola
KEGG pathway fsl00740
Class: Metabolism > Metabolism of cofactors and vitamins

[Related pathways]
  Pentose phosphate pathway; Pentose and glucuronate interconversions; Purine metabolism; Porphyrin metabolism; Terpenoid backbone biosynthesis
